Organism: Ceratophyllum demersum
Source: MapMan bin assignment (PLAZA 5.0)

Genes assigned to this bin (2):
- CDE12G0469
- CDE12G0886

MapMan bin: Cell cycle organisation > cytokinesis > cell-plate formation > SNARE cell-plate vesicle fusion complex > Qa-SNARE component KNOLLE
Identifier: 13.4.2.3.1
Parent bin: Cell cycle organisation > cytokinesis > cell-plate formation > SNARE cell-plate vesicle fusion complex
